One subsystem of 2026100.4 (emmamglass/Gardnerella_Pangenome), a genome-scale metabolic model of Gardnerella kenyensis: 6 reactions and 9 genes.
The model file names no subsystems; reactions are grouped by the subsystem or pathway that their identifiers have in BiGG, VMH, KEGG or MetaCyc, so a group may be only a fragment of its pathway.
Identifiers like gva:HMPREF0424_0678 are KEGG genes, often of other species, which seem to stand in for this genome's matching genes.

1. Sn-Glycerol-3-Phosphate Phosphohydrolase, EC 3.1.3.21
   Glycerol-3-phosphate + H2O => Glycerol + Phosphate  (cytosol)
   Genes: gva:HMPREF0424_0678 or gom:D7316_01316

2. Acyl-Coa:1,2-Diacyl-Sn-Glycerol O-Acyltransferase, EC 2.3.1.20
   Triglyceride + CoA <=> 1,2-Diacyl-sn-glycerol + Acyl-CoA  (cytosol)
   Genes: dit:C3V38_07655

3. ATP:1,2-diacylglycerol 3-phosphotransferase, EC 2.7.1.107
   1,2-Diacyl-sn-glycerol + ATP <=> ADP + H+ + 1,2-diacyl-sn-glycerol 3-phosphate  (cytosol)
   Genes: apr:Apre_0330 or bado:BBMN23_0398

4. Acyl-Coa:1-Acyl-Sn-Glycerol-3-Phosphate 2-O-Acyltransferase, EC 2.3.1.51
   1,2-diacyl-sn-glycerol 3-phosphate + CoA + 2 H+ <=> 1-Acyl-sn-glycerol 3-phosphate + Acyl-CoA  (cytosol)
   Genes: gva:HMPREF0424_0688 or aey:CDG81_06980

5. Phosphatidylglycerol:Membrane-Derived-Oligosaccharide-D-Glucose Glycerophosphotransferase, EC 2.7.8.20
   Phosphatidylglycerol + Diglucosyl-diacylglycerol <=> Glycerophosphoglycoglycerolipid + 1,2-Diacyl-sn-glycerol  (cytosol)
   Genes: ctc:CTC_01943

6. UDPglucose:1,2-diacylglycerol 3-D-glucosyltransferase, EC 2.4.1.157, 2.4.1.336
   UDP-glucose + 1,2-Diacyl-sn-glycerol <=> Glcbeta1->3acyl2Gro + UDP  (cytosol)
   Genes: gva:HMPREF0424_1138

Subsystem: Glycerolipid metabolism